Lipopolysaccharide biosynthesis in Thiocapsa roseopersicina

Class: Bacterial outer membrane biogenesis. Proteins placed by automatic annotation (unreviewed entries).

Member: 3-deoxy-8-phosphooctulonate synthase (EC 2.5.1.55). Genes: kdsA (SAMN05421783_10190, A0A1H2Q392)
  D-arabinose 5-phosphate + phosphoenolpyruvate + H2O = 3-deoxy-alpha-D-manno-2-octulosonate-8-phosphate + phosphate [RHEA:14053]
